Organism: Arabidopsis lyrata
Source: PlantRegMap
Method: promoter scan with the factor's binding motif, no further support

Genes with the motif in their promoter (831):
311407 312053 313748 314121 314177 314188 314359 314370 314380 314728 314911 314913 315143 315190 315436 315447 315605 315838 315840 316775 317308 317667 317721 317764 318016
318409 318465 318717 319073 319189 319740 319769 319808 320107 320214 320242 320520 320712 321255 321928 322211 322382 322437 323005 323150 323305 323349 323856 323992 324090
324311 325141 325171 325356 325480 325490 325645 326030 326211 327088 327146 327303 327853 328472 328561 329577 329757 330293 330454 330465 331197 331241 331419 331653 331733
332445 332511 332802 334097 334664 334678 334956 335126 335330 336460 336732 336931 337384 337410 338432 338904 339650 340386 340564 341017 341309 342141 342218 342455 343446
344097 344337 344663 344826 346044 346172 347193 347204 348154 349113 349284 349525 351768 352297 352812 353036 354582 354800 355185 355506 355876 356632 356912 358310 358424
358487 359133 359163 359214 359313 359365 359372 359579 470332 470333 470350 470417 470466 470502 470895 471168 471236 471253 471300 471301 471607 471734 471789 471866 471880
471915 472021 472131 472321 472331 472400 472493 472662 472678 472784 472926 473000 473005 473398 473445 473465 473481 473561 473588 473606 473732 473785 473852 473862 473869
473891 473930 473970 474043 474060 474076 474106 474144 474344 474348 474446 474517 474748 474846 474873 475048 475100 475156 475187 475254 475419 475524 475592 475677 475711
475798 475906 475940 476013 476109 476197 476282 476418 476499 476531 476611 476623 476653 476856 476949 476978 477038 477051 477089 477271 477432 477523 477543 477608 477663
477757 477898 477969 478041 478062 478178 478180 478246 478282 478314 478451 478475 478971 478976 478984 478986 479102 479270 479358 479415 479420 479452 479462 479481 479483
479485 479540 479552 479595 479607 479642 479651 479711 479712 479734 479762 479811 480041 480065 480185 480330 480375 480419 480439 480607 480631 480644 480784 480962 481085
481098 481314 481323 481373 481413 481501 481516 481526 481556 481659 481716 481930 481952 482456 482471 482479 482512 482513 482609 482613 482664 482761 482814 482879 483001
483158 483200 483427 483487 483545 483568 483830 483915 483948 484067 484316 484412 484450 484521 484603 484947 484955 485040 485226 485279 485340 485379 485419 485609 485632
485723 485970 486012 486111 486363 486518 486623 486733 486795 486909 486932 487085 487116 487184 487214 487428 487502 487523 487610 487654 487674 487695 487710 487714 487751
487853 487890 487955 488005 488065 488097 488177 488427 488510 488838 488911 488920 489030 489084 489094 489176 489232 489251 489290 489303 489350 489384 489418 489570 489579
489681 489849 489969 489971 490058 490084 490168 490181 490257 490470 490512 490689 490828 490909 490998 491000 491032 491233 491433 491484 491553 491574 491577 491578 491754
491882 492039 492083 492264 492293 492340 492374 492383 492760 492908 492909 492959 493104 493105 493140 493156 493157 493252 493291 493301 493302 493316 493473 493750 493792
493894 493903 493905 494013 494166 494236 494260 494335 494337 494397 494488 494640 494761 494828 494947 494966 494989 495004 495140 495230 495277 495421 495472 495531 495646
495673 495689 495771 495863 495910 495939 496029 496221 496263 496320 496358 496402 496412 496440 496561 496816 497021 497111 497212 497411 497418 497521 887400 887840 888440
888459 888860 889984 890447 890470 890936 891043 891050 891234 891726 891774 891830 891831 891948 891959 892255 892834 892951 893616 894148 894157 894293 894358 894366 894377
894384 894757 895126 895207 895482 895852 896008 896638 896650 896755 896815 897308 897634 898300 898505 898522 898830 899069 899592 899926 900011 900061 900202 900228 900543
900563 901608 901977 902239 903019 903257 903840 903917 904015 904420 904497 904581 904619 904936 905131 905435 905660 905698 905795 906065 906135 906168 906541 906968 907276
907546 907912 908003 908129 908221 908566 908575 908907 909874 910962 911297 911875 911913 912255 912504 912905 913079 913127 913226 913255 914114 914608 914738 914841 914899
915186 915202 915315 915450 915661 916047 916095 916555 916643 917681 917969 918079 918319 918707 918934 918949 919090 919131 919691 919778 920350 920732 921284 921521 921628
921882 921902 921962 922041 922044 922096 922219 922446 922809 922825 922876 922955 922983 922984 923010 923041 923086 923270 923494 923615 923630 923683 923843 923846 923889
924010 924351 924738 924801 924847 924945 924972 924991 925161 925187 925257 925396 925515 925518 925769 925809 925932 925997 926144 926258 926277 926372 926397 926817 926948
927187 927592 927721 927799 927824 927888 927902 927973 927985 927987 928436 928482 928584 928727 928903 929366 929526 929654 929694 929790 930135 930164 930165 930168 930346
930451 930483 930556 930557 930681 930784 931362 931380 931392 931779 932049 932232 932440 932496 932731 933179 933228 933374 933660 933732 933782 933956 934010 934125 934126
934182 934384 934422 934439 934712 934858 934902 934964 935131 935279 935393 935653 935681 935688 935736 935788 935974 936169 936652 936762 936777 936877 936993 936994 937014
937109 937226 937505 937778 937948 938226 938326 938528 939095 939182 939402 939518 939718 939794 939822 939883 940208 940321 940327 940489 940565 940610 940686 940891 941655
941983 942036 942073 942188 942435 942556 942931 943001 943234 943282 943295 943525 943600 943829 943830 943905 944007 944034 944084 944149 944324 944453 944465 944716 944766
944795 944813 945231 945290 945321 945352 945942 946011 946012 946030 946206 946393 946515 946523 946772 946959 947031 947388 947601 947710 947815 947841 947850 947869 948062
948334 948458 948739 948851 948891 949006 949089 949142 949209 949358 949368 949514 949703 949804 949999 950060 950586 950657 950815 950838 950977 951091 951108 951151 951469
951840 952125 952468 952676 952677 952678

Regulon: 496509 targets
